EMBL GEMs Thermoanaerobacter uzonensis DSM 18761: Nucleotide Metabolism
Organism: Thermoanaerobacter uzonensis DSM 18761
4 reactions and 4 genes.
The model file names no subsystems; reactions are grouped by the subsystem or pathway that their identifiers have in BiGG, VMH, KEGG or MetaCyc, so a group may be only a fragment of its pathway.

- AMP + Inorganic triphosphate ⇌ ADP + Diphosphate in the cytosol. Adenylate kinase (Inorganic triphosphate) (EC 2.7.4.3), encoded by WP_072969563.1.
- CMP + H+ + H2O → Ammonium + UMP in the cytosol. CMP deaminase (EC 3.5.4.12), encoded by WP_072966886.1.
- ATP + Ammonium + UTP → ADP + CTP + 2 H+ + Phosphate in the cytosol. CTP synthase  NH3 (EC 6.3.4.2), encoded by WP_072968586.1.
- H+ + H2O + 5-Methylcytosine ⇌ Ammonium + Thymine in the cytosol. 5-Methylcytosine aminohydrolase (EC 3.5.4.1), encoded by WP_072969050.1.

Genes: WP_072969563.1, WP_072966886.1, WP_072968586.1, WP_072969050.1